B cell receptor signaling pathway - Sorex fumeus (smoky shrew)
KEGG pathway sfum04662
Organism: Sorex fumeus (smoky shrew) (Eukaryotes > Animals > Mammals > Eulipotyphla)
Genes are placed on KEGG's reference pathway by orthology. The organism may not use every step.
Class: Organismal Systems > Immune system

Interactions and regulation (reference wiring, genes placed by orthology)
Key: -> activation, -| inhibition, => induced expression, =| repressed expression, --- binding, -+- dissociation, ..> indirect effect, -/- lost interaction, ... state change.
LYN phosphorylates CD79A, CD79B, BTK, SYK and CD19
LYN -> DAPP1 (phosphorylation)
SYK phosphorylates BLNK and PLCG2
SYK -> PIK3AP1 (phosphorylation)
BLNK --- BTK; GRB2
BTK phosphorylates PLCG2
PLCG2 --- BLNK
PLCG2 is linked to RASGRP3 and PRKCB via Diacylglycerol
PLCG2 -> D-myo-Inositol 1,4,5-trisphosphate
PRKCB -> CARD11 (phosphorylation)
RASGRP3 -> HRAS/KRAS/NRAS
HRAS/KRAS/NRAS ..> FOS/JUN
HRAS/KRAS/NRAS -> RAF1
RAF1 -> MAP2K1/MAP2K2 (phosphorylation)
MAP2K1/MAP2K2 -> MAPK1/MAPK3 (phosphorylation)
MAPK1/MAPK3 -> FOS/JUN (phosphorylation)
GRB2 --- SOS1/SOS2
SOS1/SOS2 -> RASGRP3
PIK3AP1 --- PIK3CA group (PIK3CA, PIK3CD, PIK3CB, PIK3R1, PIK3R2, PIK3R3)
PIK3CA group is linked to AKT3/AKT1/AKT2 via Phosphatidylinositol-3,4,5-trisphosphate
AKT3/AKT1/AKT2 -| GSK3B (phosphorylation)
AKT3/AKT1/AKT2 phosphorylates the complex of IKBKB + IKBKG + CHUK
DAPP1 -> RAC1 group (RAC1, RAC2, RAC3, 130029695 [RAC1])
CD19 -> PIK3CA group; VAV1/VAV2/VAV3
PTPN6 --- 130044495 [LILR]; CD22; CD72
PTPN6 -| BTK; SYK (dephosphorylation)
BLK -> PLCG2 (phosphorylation)
VAV1/VAV2/VAV3 --- BLNK
VAV1/VAV2/VAV3 -> RAC1 group
Calcium cation -> PPP3CB group (PPP3CB, PPP3CA, PPP3CC, PPP3R2, PPP3R1, 130029548 [PPP3C])
PPP3CB group dephosphorylates NFATC2/NFATC1/NFATC3
INPP5D/INPPL1 --- FCGR2B
INPP5D/INPPL1 -| Phosphatidylinositol-3,4,5-trisphosphate (dephosphorylation)
the complex of MALT1 + BCL10 + CARD11 -> IKBKG (ubiquitination)
IKBKB phosphorylates NFKBIB/NFKBIA
NFKBIB/NFKBIA -+- NFKB1/RELA

Genes
PIK3CA (130020125): (RefSeq) phosphatidylinositol 4,5-bisphosphate 3-kinase catalytic subunit alpha isoform [K00922; EC 2.7.1.153]
PIK3CD (130020360): (RefSeq) phosphatidylinositol 4,5-bisphosphate 3-kinase catalytic subunit delta isoform isoform X1 [K00922; EC 2.7.1.153]
PIK3CB (130030750): (RefSeq) phosphatidylinositol 4,5-bisphosphate 3-kinase catalytic subunit beta isoform [K00922; EC 2.7.1.153]
NFKB1 (130023569): nuclear factor NF-kappa-B p105 subunit [K02580]
NFKBIB (130043866): NF-kappa-B inhibitor beta [K02581]
PIK3R1 (130021713): (RefSeq) phosphatidylinositol 3-kinase regulatory subunit alpha isoform X1 [K02649]
PIK3R2 (130028969): (RefSeq) phosphatidylinositol 3-kinase regulatory subunit beta [K02649]
PIK3R3 (130039072): (RefSeq) phosphatidylinositol 3-kinase regulatory subunit gamma [K02649]
HRAS (130039909): GTPase HRas isoform X1 [K02833]
GSK3B (130018567): (RefSeq) glycogen synthase kinase-3 beta isoform X1 [K03083; EC 2.7.11.26]
INPP5D (130030551): (RefSeq) LOW QUALITY PROTEIN: phosphatidylinositol 3,4,5-trisphosphate 5-phosphatase 1 [K03084; EC 3.1.3.86]
SOS1 (130038759): son of sevenless homolog 1 isoform X1 [K03099]
SOS2 (130041980): son of sevenless homolog 2 isoform X1 [K03099]
CR2 (130033340): complement receptor type 2 [K04012]
PPP3CB (130022570): (RefSeq) serine\/threonine-protein phosphatase 2B catalytic subunit beta isoform isoform X1 [K04348; EC 3.1.3.16]
PPP3CA (130023492): (RefSeq) protein phosphatase 3 catalytic subunit alpha isoform X1 [K04348; EC 3.1.3.16]
PPP3CC (130028341): (RefSeq) serine\/threonine-protein phosphatase 2B catalytic subunit gamma isoform [K04348; EC 3.1.3.16]
130029548: LOW QUALITY PROTEIN: serine\/threonine-protein phosphatase 2B catalytic subunit beta isoform-like [K04348; EC 3.1.3.16]
GRB2 (130045178): growth factor receptor-bound protein 2 [K04364]
RAF1 (130037521): RAF proto-oncogene serine/threonine-protein kinase isoform X1 [K04366; EC 2.7.11.1]
MAP2K1 (130035238): dual specificity mitogen-activated protein kinase kinase 1 isoform X1 [K04368; EC 2.7.12.2]
MAP2K2 (130028914): (RefSeq) dual specificity mitogen-activated protein kinase kinase 2 [K04369; EC 2.7.12.2]
MAPK1 (130029757): mitogen-activated protein kinase 1 [K04371; EC 2.7.11.24]
MAPK3 (130045948): mitogen-activated protein kinase 3 isoform X1 [K04371; EC 2.7.11.24]
FOS (130041287): (RefSeq) protein c-Fos [K04379]
130029695: ras-related C3 botulinum toxin substrate 1-like [K04392]
RAC1 (130036647): (RefSeq) ras-related C3 botulinum toxin substrate 1 [K04392]
NFATC1 (130039625): nuclear factor of activated T-cells, cytoplasmic 1 [K04446]
JUN (130031088): transcription factor AP-1 [K04448]
AKT3 (130016552): (RefSeq) RAC-gamma serine\/threonine-protein kinase isoform X1 [K04456; EC 2.7.11.1]
AKT1 (130023234): (RefSeq) RAC-alpha serine\/threonine-protein kinase [K04456; EC 2.7.11.1]
AKT2 (130043398): (RefSeq) RAC-beta serine\/threonine-protein kinase [K04456; EC 2.7.11.1]
CHUK (130029727): (RefSeq) inhibitor of nuclear factor kappa-B kinase subunit alpha [K04467; EC 2.7.11.10]
NFKBIA (130041473): (RefSeq) NF-kappa-B inhibitor alpha [K04734]
RELA (130040016): transcription factor p65 [K04735]
PTPN6 (130016174): (RefSeq) tyrosine-protein phosphatase non-receptor type 6 isoform X1 [K05697; EC 3.1.3.48]
VAV1 (130018864): guanine nucleotide exchange factor VAV [K05730]
VAV2 (130040730): guanine nucleotide exchange factor VAV [K05730]
VAV3 (130046117): guanine nucleotide exchange factor VAV [K05730]
LYN (130016671): (RefSeq) tyrosine-protein kinase Lyn isoform X1 [K05854; EC 2.7.10.2]
SYK (130035664): (RefSeq) tyrosine-protein kinase SYK [K05855; EC 2.7.10.2]
PLCG2 (130043787): (RefSeq) LOW QUALITY PROTEIN: 1-phosphatidylinositol 4,5-bisphosphate phosphodiesterase gamma-2 [K05859; EC 3.1.4.11]
PPP3R2 (130026302): serine/threonine-protein phosphatase 2B regulatory subunit [K06268]
PPP3R1 (130036743): serine/threonine-protein phosphatase 2B regulatory subunit [K06268]
CD19 (130045999): B-lymphocyte antigen CD19 [K06465]
CD22 (130043947): CD22 antigen [K06467]
CD72 (130026588): CD72 antigen [K06504]
CD79A (130044172): CD79A antigen [K06506]
CD79B (130035102): CD79B antigen [K06507]
CD81 (130039886): CD81 antigen [K06508]
130044495: leukocyte immunoglobulin-like receptor subfamily A member 2 [K06512]
IKBKB (130026074): (RefSeq) inhibitor of nuclear factor kappa-B kinase subunit beta [K07209; EC 2.7.11.10]
IKBKG (130017945): inhibitor of nuclear factor kappa-B kinase subunit gamma [K07210]
CARD11 (130036591): caspase recruitment domain-containing protein 11 [K07367]
BCL10 (130031424): B-cell CLL/lymphoma 10 [K07368]
MALT1 (130016287): mucosa-associated lymphoid tissue lymphoma translocation protein 1 [K07369; EC 3.4.22.-]
BTK (130032647): (RefSeq) tyrosine-protein kinase BTK [K07370; EC 2.7.10.2]
BLNK (130029699): B-cell linker protein [K07371]
KRAS (130042439): GTPase KRas isoform X1 [K07827]
NRAS (130015763): GTPase NRas [K07828]
RAC2 (130044849): (RefSeq) ras-related C3 botulinum toxin substrate 2 [K07860]
RAC3 (130024916): (RefSeq) ras-related C3 botulinum toxin substrate 3 isoform X1 [K07861]
BLK (130023614): (RefSeq) tyrosine-protein kinase Blk [K08890; EC 2.7.10.2]
DAPP1 (130023762): dual adapter for phosphotyrosine and 3-phosphotyrosine and 3-phosphoinositide [K12229]
PIK3AP1 (130029467): phosphoinositide 3-kinase adapter protein 1 [K12230]
RASGRP3 (130033458): RAS guanyl-releasing protein 3 [K12362]
FCGR2B (130045048): (RefSeq) low affinity immunoglobulin gamma Fc region receptor II-b isoform X1 [K12560]
INPPL1 (130025088): (RefSeq) phosphatidylinositol 3,4,5-trisphosphate 5-phosphatase 2 [K15909; EC 3.1.3.86]
NFATC2 (130018814): nuclear factor of activated T-cells, cytoplasmic 2 [K17332]
NFATC3 (130043821): nuclear factor of activated T-cells, cytoplasmic 3 [K17333]
PRKCB (130045897): (RefSeq) protein kinase C beta type isoform X1 [K19662; EC 2.7.11.13]
